Phenylalanine metabolism - Ruminococcus bovis
KEGG pathway ruj00360
Organism: Ruminococcus bovis (Prokaryotes > Bacteria > Clostridia > Ruminococcus)
Projected from a reference pathway through KEGG orthologs, so not all of it need apply to this organism.
Class: Metabolism > Amino acid metabolism

Reactions
* 4-Hydroxy-2-oxopentanoate => Acetaldehyde. Acetaldehyde + Pyruvate <=> 4-Hydroxy-2-oxopentanoate (R00750, EC 4.1.3.39). Catalysed by 4-hydroxy 2-oxovalerate aldolase: E5Z56_01690, E5Z56_02990.
* Phenylpyruvate <=> L-Phenylalanine. L-Phenylalanine + 2-Oxoglutarate <=> Phenylpyruvate + L-Glutamate (R00694, EC 2.6.1.9). Catalysed by histidinol-phosphate aminotransferase: E5Z56_00445.

Compounds on the reference map, across all species
Pyruvate; Acetyl-CoA; Succinate; L-Phenylalanine; L-Tyrosine; Acetaldehyde; Succinyl-CoA; Fumarate; Phenylpyruvate; trans-Cinnamate; Benzoyl-CoA; Phenylacetyl-CoA; 2-Hydroxy-2,4-pentadienoate; Phenylacetaldehyde; 4-Hydroxyphenylacetate; 3-(2-Hydroxyphenyl)propanoate; trans-2-Hydroxycinnamate; alpha-Oxo-benzeneacetic acid; 3-Oxoadipyl-CoA; D-Phenylalanine; 2-Phenylacetamide; 2-Hydroxy-3-phenylpropenoate; N-Acetyl-L-phenylalanine; 4-Hydroxy-2-oxopentanoate; 3-(2,3-Dihydroxyphenyl)propanoate; Phenylacetylglutamine; 2-Hydroxy-6-oxonona-2,4-diene-1,9-dioate; Phenethylamine; 3-Hydroxyphenylacetate; Phenylacetylglycine; Phenyllactate; Phenylpropanoate; 2-Hydroxyphenylacetate; Phenylethyl alcohol; 2,6-Dihydroxyphenylacetate; Phenylacetic acid; 3-(3-Hydroxyphenyl)propanoic acid; cis-3-(Carboxy-ethyl)-3,5-cyclo-hexadiene-1,2-diol; trans-3-Hydroxycinnamate; cis-3-(3-Carboxyethenyl)-3,5-cyclohexadiene-1,2-diol; trans-2,3-Dihydroxycinnamate; 2-Hydroxy-6-ketononatrienedioate; 5-Carboxy-2-pentenoyl-CoA; (3S)-3-Hydroxyadipyl-CoA; Phenylglyoxylyl-CoA; 3-Oxo-5,6-dehydrosuberyl-CoA; 3-Oxo-5,6-dehydrosuberyl-CoA semialdehyde; 2-Oxepin-2(3H)-ylideneacetyl-CoA; 2-(1,2-Epoxy-1,2-dihydrophenyl)acetyl-CoA

Related pathways
* Glycolysis / Gluconeogenesis; Citrate cycle (TCA cycle); Tyrosine metabolism; Benzoate degradation; Phenylalanine, tyrosine and tryptophan biosynthesis
